Protoporphyrin-IX biosynthesis in Turicimonas muris

Class: Porphyrin-containing compound metabolism. Proteins placed by automatic annotation (unreviewed entries).

Sub-pathway: 5-aminolevulinate from L-glutamyl-tRNA(Glu)
Step 1 of 2: glutamyl-tRNA reductase (EC 1.2.1.70). Genes: hemA (ADH67_09515, A0A227KGS5)
  (S)-4-amino-5-oxopentanoate + tRNA(Glu) + NADP(+) = L-glutamyl-tRNA(Glu) + NADPH + H(+) [RHEA:12344]
Step 2 of 2: glutamate-1-semialdehyde 2,1-aminomutase (EC 5.4.3.8). Genes: hemL (ADH67_07890, A0A227KKT7)
  (S)-4-amino-5-oxopentanoate = 5-aminolevulinate [RHEA:14265]

Sub-pathway: coproporphyrinogen-III from 5-aminolevulinate
Step 1 of 4: porphobilinogen synthase (EC 4.2.1.24). Genes: ADH67_07345 (A0A227KJS5)
  2 5-aminolevulinate = porphobilinogen + 2 H2O + H(+) [RHEA:24064]
Step 2 of 4: hydroxymethylbilane synthase (EC 2.5.1.61). Genes: hemC (ADH67_01135, A0A227KSW0)
  4 porphobilinogen + H2O = hydroxymethylbilane + 4 NH4(+) [RHEA:13185]
Step 3 of 4: uroporphyrinogen-III synthase (EC 4.2.1.75). Genes: ADH67_01140 (A0A227KR86)
  hydroxymethylbilane = uroporphyrinogen III + H2O [RHEA:18965]
Step 4 of 4: uroporphyrinogen decarboxylase (EC 4.1.1.37). Genes: hemE (ADH67_03805, A0A227KPF0)
  uroporphyrinogen III + 4 H(+) = coproporphyrinogen III + 4 CO2 [RHEA:19865]

Sub-pathway: protoporphyrinogen-IX from coproporphyrinogen-III (AdoMet route)
Step 1 of 1: coproporphyrinogen dehydrogenase (EC 1.3.98.3). Genes: ADH67_00965 (A0A227KS97)
  coproporphyrinogen III + 2 S-adenosyl-L-methionine = protoporphyrinogen IX + 2 5'-deoxyadenosine + 2 L-methionine + 2 CO2 [RHEA:15425]

Sub-pathway: protoporphyrin-IX from protoporphyrinogen-IX
Step 1 of 1: protoporphyrinogen IX dehydrogenase (quinone) (EC 1.3.5.3). Genes: hemG (ADH67_08155, A0A227KIF8)
  protoporphyrinogen IX + 3 a ubiquinone = protoporphyrin IX + 3 a ubiquinol [RHEA:63936]
  protoporphyrinogen IX + 3 a quinone = protoporphyrin IX + 3 a quinol [RHEA:65032]
  protoporphyrinogen IX + 3 a menaquinone = protoporphyrin IX + 3 a menaquinol [RHEA:27409]
